A KEGG organism pathway
Organism: Enterobacter roggenkampii DSM 16690 (Prokaryotes > Bacteria > Enterobacteria > Enterobacter)
The steps and any description are KEGG's general ones. This genome's genes are matched to them by orthology.

## Reaction sequence 1
1) Putrescine => gamma-L-Glutamylputrescine. ATP + L-Glutamate + Putrescine <=> ADP + Orthophosphate + gamma-L-Glutamylputrescine (R07414, EC 6.3.1.11). Catalysed by gamma-glutamylputrescine synthase: BFV67_09515, BFV67_14610.
2) gamma-L-Glutamylputrescine => gamma-Glutamyl-gamma-aminobutyraldehyde. gamma-L-Glutamylputrescine + H2O + Oxygen <=> gamma-Glutamyl-gamma-aminobutyraldehyde + Ammonia + Hydrogen peroxide (R07415, EC 1.4.3.-). Catalysed by gamma-glutamylputrescine oxidase: BFV67_09495.
3) gamma-Glutamyl-gamma-aminobutyraldehyde => 4-(L-gamma-Glutamylamino)butanoate. gamma-Glutamyl-gamma-aminobutyraldehyde + NAD+ + H2O <=> 4-(L-gamma-Glutamylamino)butanoate + NADH + H+ (R07417, EC 1.2.1.99). Catalysed by 4-(gamma-glutamylamino)butanal dehydrogenase: BFV67_09500. Alternatively: gamma-Glutamyl-gamma-aminobutyraldehyde + NADP+ + H2O <=> 4-(L-gamma-Glutamylamino)butanoate + NADPH + H+ (R07418, EC 1.2.1.99). Catalysed by 4-(gamma-glutamylamino)butanal dehydrogenase: BFV67_09500.
4) 4-(L-gamma-Glutamylamino)butanoate => 4-Aminobutanoate. 4-(L-gamma-Glutamylamino)butanoate + H2O <=> 4-Aminobutanoate + L-Glutamate (R07419, EC 3.5.1.94). Catalysed by gamma-glutamyl-gamma-aminobutyrate hydrolase: BFV67_09510.

## Reaction sequence 2
1) L-Arginine => N2-Succinyl-L-arginine. Succinyl-CoA + L-Arginine <=> CoA + N2-Succinyl-L-arginine (R00832, EC 2.3.1.109). Catalysed by arginine N-succinyltransferase: BFV67_08560.
2) N2-Succinyl-L-arginine => N2-Succinyl-L-ornithine. N2-Succinyl-L-arginine + 2 H2O <=> N2-Succinyl-L-ornithine + CO2 + 2 Ammonia (R04189, EC 3.5.3.23). Catalysed by succinylarginine dihydrolase: BFV67_08570.
3) N2-Succinyl-L-ornithine => N-Succinyl-L-glutamate 5-semialdehyde. N2-Succinyl-L-ornithine + 2-Oxoglutarate <=> N-Succinyl-L-glutamate 5-semialdehyde + L-Glutamate (R04217, EC 2.6.1.81). Catalysed by succinylornithine aminotransferase: BFV67_08555.
4) N-Succinyl-L-glutamate 5-semialdehyde => N-Succinyl-L-glutamate. N-Succinyl-L-glutamate 5-semialdehyde + NAD+ + H2O <=> N-Succinyl-L-glutamate + NADH + H+ (R05049, EC 1.2.1.71). Catalysed by succinylglutamic semialdehyde dehydrogenase: BFV67_08565.
5) N-Succinyl-L-glutamate => L-Glutamate. N-Succinyl-L-glutamate + H2O <=> L-Glutamate + Succinate (R00411, EC 3.5.1.96). Catalysed by succinylglutamate desuccinylase: BFV67_08575.

## Reaction sequence 3
1) L-Arginine => Agmatine. L-Arginine <=> Agmatine + CO2 (R00566, EC 4.1.1.19). Catalysed by arginine decarboxylase: BFV67_18205.
2) Agmatine => Putrescine. Agmatine + H2O <=> Putrescine + Urea (R01157, EC 3.5.3.11). Catalysed by agmatinase: BFV67_18170.
3) New starting compound: S-Adenosyl-L-methionine => S-Adenosylmethioninamine. S-Adenosyl-L-methionine + H+ <=> S-Adenosylmethioninamine + CO2 (R00178, EC 4.1.1.50). Catalysed by S-adenosylmethionine decarboxylase: BFV67_03660.
4) S-Adenosylmethioninamine + Putrescine => Spermidine. S-Adenosylmethioninamine + Putrescine <=> 5'-Methylthioadenosine + Spermidine (R01920, EC 2.5.1.16). Catalysed by spermidine synthase: BFV67_03665.

## Reaction sequence 4
1) L-Glutamate => L-Glutamyl 5-phosphate. ATP + L-Glutamate <=> ADP + L-Glutamyl 5-phosphate (R00239, EC 2.7.2.11). Catalysed by glutamate 5-kinase: BFV67_04225.
2) L-Glutamyl 5-phosphate => L-Glutamate 5-semialdehyde. L-Glutamate 5-semialdehyde + Orthophosphate + NADP+ <=> L-Glutamyl 5-phosphate + NADPH + H+ (R03313, EC 1.2.1.41). Catalysed by glutamate-5-semialdehyde dehydrogenase: BFV67_04230.
3) L-Glutamate 5-semialdehyde <=> (S)-1-Pyrroline-5-carboxylate. L-Glutamate 5-semialdehyde <=> (S)-1-Pyrroline-5-carboxylate + H2O (R03314). Non-enzymatic.
4) (S)-1-Pyrroline-5-carboxylate <=> L-Proline. L-Proline + NADP+ <=> (S)-1-Pyrroline-5-carboxylate + NADPH + H+ (R01251, EC 1.5.1.2). Catalysed by pyrroline-5-carboxylate reductase: BFV67_04440.

## Reaction sequence 5
1) L-Proline => (S)-1-Pyrroline-5-carboxylate. L-Proline + Quinone <=> (S)-1-Pyrroline-5-carboxylate + Hydroquinone (R01253, EC 1.5.5.2). Catalysed by RHH-type transcriptional regulator, proline utilization regulon repressor / proline dehydrogenase / delta 1-pyrroline-5-carboxylate dehydrogenase: putA (BFV67_07770).
2) (S)-1-Pyrroline-5-carboxylate <=> L-Glutamate 5-semialdehyde. L-Glutamate 5-semialdehyde <=> (S)-1-Pyrroline-5-carboxylate + H2O (R03314). Non-enzymatic.
3) L-Glutamate 5-semialdehyde => L-Glutamate. L-Glutamate 5-semialdehyde + NADP+ + H2O <=> L-Glutamate + NADPH + H+ (R13148, EC 1.2.1.88). Catalysed by RHH-type transcriptional regulator, proline utilization regulon repressor / proline dehydrogenase / delta 1-pyrroline-5-carboxylate dehydrogenase: putA.

## Further reactions
N4-Acetylaminobutanal => 4-Acetamidobutanoate. N4-Acetylaminobutanal + NAD+ + H2O <=> 4-Acetamidobutanoate + NADH + H+ (R05050, EC 1.2.1.3). Catalysed by aldehyde dehydrogenase (NAD+): BFV67_02710.
(S)-1-Pyrroline-5-carboxylate <=> L-Proline. L-Proline + NAD+ <=> (S)-1-Pyrroline-5-carboxylate + NADH + H+ (R01248, EC 1.5.1.2). Catalysed by pyrroline-5-carboxylate reductase: BFV67_04440.
L-Ornithine => Putrescine. L-Ornithine <=> Putrescine + CO2 (R00670, EC 4.1.1.17). Catalysed by ornithine decarboxylase: BFV67_05945, BFV67_18370.
4-Aminobutyraldehyde => 4-Aminobutanoate. 4-Aminobutyraldehyde + NADP+ + H2O <=> 4-Aminobutanoate + NADPH + H+ (R01986, EC 1.2.1.3). Catalysed by aldehyde dehydrogenase (NAD+): BFV67_02710.
4-Aminobutyraldehyde => 4-Aminobutanoate. 4-Aminobutyraldehyde + NAD+ + H2O <=> 4-Aminobutanoate + NADH + H+ (R02549, EC 1.2.1.19, 1.2.1.3). Catalysed by aldehyde dehydrogenase (NAD+): BFV67_02710; aminobutyraldehyde dehydrogenase: BFV67_11500.
Putrescine => N-Acetylputrescine. Acetyl-CoA + Putrescine <=> CoA + N-Acetylputrescine (R01154, EC 2.3.1.57). Catalysed by diamine N-acetyltransferase: BFV67_09690.
Putrescine => 4-Aminobutyraldehyde. Putrescine + 2-Oxoglutarate <=> 4-Aminobutyraldehyde + L-Glutamate (R01155, EC 2.6.1.82). Catalysed by putrescine aminotransferase: BFV67_18990.
Creatinine => N-Methylhydantoin. Creatinine + H2O <=> N-Methylhydantoin + Ammonia (R02922, EC 3.5.4.21). Catalysed by cytosine/creatinine deaminase: BFV67_20385.
L-Glutamate 5-semialdehyde => L-Glutamate. L-Glutamate 5-semialdehyde + NAD+ + H2O <=> L-Glutamate + NADH + H+ (R00245, EC 1.2.1.88). Catalysed by RHH-type transcriptional regulator, proline utilization regulon repressor / proline dehydrogenase / delta 1-pyrroline-5-carboxylate dehydrogenase: putA.
(S)-1-Pyrroline-5-carboxylate => L-Glutamate. (S)-1-Pyrroline-5-carboxylate + NAD+ + 2 H2O <=> L-Glutamate + NADH + H+ (R00707, EC 1.2.1.88). Catalysed by RHH-type transcriptional regulator, proline utilization regulon repressor / proline dehydrogenase / delta 1-pyrroline-5-carboxylate dehydrogenase: putA.
L-1-Pyrroline-3-hydroxy-5-carboxylate => Hydroxyproline. Hydroxyproline + NAD+ <=> L-1-Pyrroline-3-hydroxy-5-carboxylate + NADH + H+ (R03291, EC 1.5.1.2). Catalysed by pyrroline-5-carboxylate reductase: BFV67_04440.
L-1-Pyrroline-3-hydroxy-5-carboxylate => Hydroxyproline. Hydroxyproline + NADP+ <=> L-1-Pyrroline-3-hydroxy-5-carboxylate + NADPH + H+ (R03293, EC 1.5.1.2). Catalysed by pyrroline-5-carboxylate reductase: BFV67_04440.
L-4-Hydroxyglutamate semialdehyde => L-erythro-4-Hydroxyglutamate. L-erythro-4-Hydroxyglutamate + NADH + H+ <=> L-4-Hydroxyglutamate semialdehyde + NAD+ + H2O (R05051, EC 1.2.1.88). Catalysed by RHH-type transcriptional regulator, proline utilization regulon repressor / proline dehydrogenase / delta 1-pyrroline-5-carboxylate dehydrogenase: putA.
L-erythro-4-Hydroxyglutamate => (4R)-4-Hydroxy-2-oxoglutarate. L-erythro-4-Hydroxyglutamate + 2-Oxoglutarate <=> (4R)-4-Hydroxy-2-oxoglutarate + L-Glutamate (R05052, EC 2.6.1.1). Catalysed by aspartate aminotransferase: BFV67_07285.
L-1-Pyrroline-3-hydroxy-5-carboxylate => L-erythro-4-Hydroxyglutamate. L-1-Pyrroline-3-hydroxy-5-carboxylate + NAD+ + 2 H2O <=> L-erythro-4-Hydroxyglutamate + NADH + H+ (R04444, EC 1.2.1.88). Catalysed by RHH-type transcriptional regulator, proline utilization regulon repressor / proline dehydrogenase / delta 1-pyrroline-5-carboxylate dehydrogenase: putA.
L-1-Pyrroline-3-hydroxy-5-carboxylate => L-erythro-4-Hydroxyglutamate. L-1-Pyrroline-3-hydroxy-5-carboxylate + NADP+ + 2 H2O <=> L-erythro-4-Hydroxyglutamate + NADPH + H+ (R04445, EC 1.2.1.88). Catalysed by RHH-type transcriptional regulator, proline utilization regulon repressor / proline dehydrogenase / delta 1-pyrroline-5-carboxylate dehydrogenase: putA.

Name of this pathway: Arginine and proline metabolism - Enterobacter roggenkampii DSM 16690
KEGG pathway ern00330
Class: Metabolism > Amino acid metabolism

## Modules complete in this genome
Polyamine biosynthesis, arginine => agmatine => putrescine => spermidine (M00133)
GABA biosynthesis, prokaryotes, putrescine => GABA (M00136)
Proline biosynthesis, glutamate => proline (M00015)
Arginine succinyltransferase pathway, arginine => glutamate (M00879)
Proline degradation, proline => glutamate (M00970)
